# Thiamine metabolism - Lelliottia jeotgali
KEGG pathway lef00730
Organism: Lelliottia jeotgali (Prokaryotes > Bacteria > Enterobacteria > Lelliottia)
Genes are placed on KEGG's reference pathway by orthology. The organism may not use every step.
Class: Metabolism > Metabolism of cofactors and vitamins

Thiamine biosynthesis, prokaryotes, AIR (+ DXP/tyrosine) => TMP/TPP (module M00127, complete in this genome):
1. Sulfur-carrier protein => Adenylyl-[sulfur-carrier protein]. Sulfur-carrier protein + ATP <=> Adenylyl-[sulfur-carrier protein] + Diphosphate (R07459, EC 2.7.7.73). Catalysed by sulfur carrier protein ThiS adenylyltransferase: LJPFL01_0205.
2. Adenylyl-[sulfur-carrier protein] => Thiocarboxy-[sulfur-carrier protein]. [Enzyme]-S-sulfanylcysteine + Adenylyl-[sulfur-carrier protein] + Reduced acceptor <=> AMP + Thiocarboxy-[sulfur-carrier protein] + [Enzyme]-cysteine + Acceptor (R07461, EC 2.8.1.4). Catalysed by tRNA uracil 4-sulfurtransferase: LJPFL01_0968.
3. New starting compound: L-Tyrosine => Iminoglycine. L-Tyrosine + S-Adenosyl-L-methionine + Reduced acceptor <=> Iminoglycine + 4-Cresol + 5'-Deoxyadenosine + L-Methionine + Acceptor (R10246, EC 4.1.99.19). Catalysed by 2-iminoacetate synthase: LJPFL01_0202.
4. 1-Deoxy-D-xylulose 5-phosphate + Iminoglycine + Thiocarboxy-[sulfur-carrier protein] => 2-[(2R,5Z)-2-Carboxy-4-methylthiazol-5(2H)-ylidene]ethyl phosphate. 1-Deoxy-D-xylulose 5-phosphate + Iminoglycine + Thiocarboxy-[sulfur-carrier protein] <=> 2-[(2R,5Z)-2-Carboxy-4-methylthiazol-5(2H)-ylidene]ethyl phosphate + Sulfur-carrier protein + 2 H2O (R10247, EC 2.8.1.10). Catalysed by thiazole synthase: LJPFL01_0203.
5. 2-[(2R,5Z)-2-Carboxy-4-methylthiazol-5(2H)-ylidene]ethyl phosphate => 2-(2-Carboxy-4-methylthiazol-5-yl)ethyl phosphate. Reaction R09977. No gene is listed for this step.
6. New starting compound: Aminoimidazole ribotide => 4-Amino-2-methyl-5-(phosphooxymethyl)pyrimidine. Aminoimidazole ribotide + S-Adenosyl-L-methionine <=> 4-Amino-2-methyl-5-(phosphooxymethyl)pyrimidine + 5'-Deoxyadenosine + L-Methionine + Formate + CO (R03472, EC 4.1.99.17). Catalysed by phosphomethylpyrimidine synthase: LJPFL01_0207.
7. 4-Amino-2-methyl-5-(phosphooxymethyl)pyrimidine => 4-Amino-5-hydroxymethyl-2-methylpyrimidine diphosphate. ATP + 4-Amino-2-methyl-5-(phosphooxymethyl)pyrimidine <=> ADP + 4-Amino-5-hydroxymethyl-2-methylpyrimidine diphosphate (R04509, EC 2.7.4.7). Catalysed by hydroxymethylpyrimidine/phosphomethylpyrimidine kinase: LJPFL01_2771.
8. 4-Amino-5-hydroxymethyl-2-methylpyrimidine diphosphate + 2-(2-Carboxy-4-methylthiazol-5-yl)ethyl phosphate => Thiamin monophosphate. 4-Amino-5-hydroxymethyl-2-methylpyrimidine diphosphate + 2-(2-Carboxy-4-methylthiazol-5-yl)ethyl phosphate <=> Thiamin monophosphate + Diphosphate + CO2 (R10712, EC 2.5.1.3). Catalysed by thiamine-phosphate pyrophosphorylase: LJPFL01_0206.
9. Thiamin monophosphate => Thiamin diphosphate. ATP + Thiamin monophosphate <=> ADP + Thiamin diphosphate (R00617, EC 2.7.4.16). Catalysed by thiamine-monophosphate kinase: LJPFL01_0963.

Thiamine salvage pathway, HMP/HET => TMP (module M00899, complete in this genome):
1. 5-(2-Hydroxyethyl)-4-methylthiazole => 4-Methyl-5-(2-phosphooxyethyl)thiazole. ATP + 5-(2-Hydroxyethyl)-4-methylthiazole <=> ADP + 4-Methyl-5-(2-phosphooxyethyl)thiazole (R04448, EC 2.7.1.50). Catalysed by hydroxyethylthiazole kinase: LJPFL01_2772.
2. New starting compound: 4-Amino-5-hydroxymethyl-2-methylpyrimidine => 4-Amino-2-methyl-5-(phosphooxymethyl)pyrimidine. ATP + 4-Amino-5-hydroxymethyl-2-methylpyrimidine <=> ADP + 4-Amino-2-methyl-5-(phosphooxymethyl)pyrimidine (R03471, EC 2.7.1.49). Catalysed by hydroxymethylpyrimidine/phosphomethylpyrimidine kinase: LJPFL01_2771.
3. 4-Amino-2-methyl-5-(phosphooxymethyl)pyrimidine => 4-Amino-5-hydroxymethyl-2-methylpyrimidine diphosphate. Reaction R04509 (LJPFL01_2771), as in step 7 of module M00127.
4. 4-Amino-5-hydroxymethyl-2-methylpyrimidine diphosphate + 4-Methyl-5-(2-phosphooxyethyl)thiazole => Thiamin monophosphate. 4-Amino-5-hydroxymethyl-2-methylpyrimidine diphosphate + 4-Methyl-5-(2-phosphooxyethyl)thiazole <=> Diphosphate + Thiamin monophosphate (R03223, EC 2.5.1.3). Catalysed by thiamine-phosphate pyrophosphorylase: LJPFL01_0206.

Further reactions:
* Thiamin monophosphate => Thiamine. Thiamin monophosphate + H2O <=> Thiamine + Orthophosphate (R02135, EC 3.1.3.1, 3.1.3.100). Catalysed by alkaline phosphatase: LJPFL01_0927; ribosome biogenesis GTPase / thiamine phosphate phosphatase: LJPFL01_0396.
* Thiamin diphosphate => Thiamin monophosphate. Thiamin diphosphate + H2O <=> Thiamin monophosphate + Orthophosphate (R00615, EC 3.6.1.-). Catalysed by ribosome biogenesis GTPase / thiamine phosphate phosphatase: LJPFL01_0396.
* Thiamin diphosphate => Thiamin triphosphate. Thiamin diphosphate + ADP <=> Thiamin triphosphate + AMP (R11319, EC 2.7.4.3). Catalysed by adenylate kinase: LJPFL01_1038.
* Thiamine => Thiamin monophosphate. ATP + Thiamine <=> ADP + Thiamin monophosphate (R02134, EC 2.7.1.89). Catalysed by thiamine kinase: LJPFL01_1642.
* D-Glyceraldehyde 3-phosphate + Pyruvate => 1-Deoxy-D-xylulose 5-phosphate. Pyruvate + D-Glyceraldehyde 3-phosphate <=> 1-Deoxy-D-xylulose 5-phosphate + CO2 (R05636, EC 2.2.1.7). Catalysed by 1-deoxy-D-xylulose-5-phosphate synthase: LJPFL01_0965.
* [Enzyme]-cysteine + L-Cysteine => [Enzyme]-S-sulfanylcysteine. [Enzyme]-cysteine + L-Cysteine <=> [Enzyme]-S-sulfanylcysteine + L-Alanine (R07460, EC 2.8.1.7). Catalysed by cysteine desulfurase: LJPFL01_3073.

Modules complete in this genome:
* Thiamine biosynthesis, prokaryotes, AIR (+ DXP/tyrosine) => TMP/TPP (M00127)
* Thiamine salvage pathway, HMP/HET => TMP (M00899)
